Organism: Homo sapiens

Predicted complexes listed under this subunit:
- [this subunit], BFSP2 [hu.MAP2]
- [this subunit], CCDC185 [hu.MAP3]
- [this subunit], BMERB1 [hu.MAP2, hu.MAP3]
- [this subunit], CCDC185, BMERB1 [hu.MAP3]
- [this subunit], CCDC185, ZNF490 [hu.MAP3]
- [this subunit], CCDC185, MPHOSPH9 [hu.MAP3]

Subunit: BFSP1